Organism: Asparagus officinalis
Source: MapMan bin assignment (PLAZA 5.0)

Genes assigned to this bin (2):
- evm.TU.AsparagusV1_06.1119.V1.1
- evm.TU.AsparagusV1_01.2970.V1.1

MapMan bin: Secondary metabolism > terpenoids > carotenoid biosynthesis > xanthophylls > neoxanthin synthase (ABA4)
Identifier: 9.1.6.2.4
Parent bin: Secondary metabolism > terpenoids > carotenoid biosynthesis > xanthophylls
